EMBL GEMs Celeribacter ethanolicus NH195: Vitamins and Cofactor Biosynthesis
Organism: Celeribacter ethanolicus NH195
6 reactions and 4 genes.
The model file names no subsystems; reactions are grouped by the subsystem or pathway that their identifiers have in BiGG, VMH, KEGG or MetaCyc, so a group may be only a fragment of its pathway.

1. Acyl Carrier Protein Synthase, EC 3.6.1.-
   CoA + H2O -> 2 H+ + Pantetheine 4'-phosphate + Adenosine 3',5'-bisphosphate  (cytosol)
   Genes: WP_066703416.1

2. Oxygen Independent coproporphyrinogen-III oxidase
   2 S-Adenosyl-L-methionine + Coproporphyrinogen III + 2 NADPH + 2 Ferredoxin (oxidized form 4:2) -> 2 CO2 + 2 5'-Deoxyadenosine + 2 H+ + 2 L-Methionine + 2 NADP+ + Protoporphyrinogen IX + 2 Ferredoxin (reduced form 4:2)  (cytosol)
   Genes: WP_066703463.1

3. Hydroxymethylpyrimidine kinase (CTP)
   4-Amino-5-hydroxymethyl-2-methylpyrimidine + CTP -> 4-Amino-2-methyl-5-phosphomethylpyrimidine + CDP + H+  (cytosol)
   Genes: WP_066709190.1

4. Hydroxymethylpyrimidine kinase (UTP)
   4-Amino-5-hydroxymethyl-2-methylpyrimidine + UTP -> 4-Amino-2-methyl-5-phosphomethylpyrimidine + H+ + UDP  (cytosol)
   Genes: WP_066709190.1

5. Hydroxymethylpyrimidine kinase (GTP)
   4-Amino-5-hydroxymethyl-2-methylpyrimidine + GTP -> 4-Amino-2-methyl-5-phosphomethylpyrimidine + GDP + H+  (cytosol)
   Genes: WP_066709190.1

6. Phosphopantothenate-cysteine ligase, EC 6.3.2.5
   D-4'-Phosphopantothenate + CTP + L-Cysteine -> N-((R)-4-Phosphopantothenoyl)-L-cysteine + CDP + H+ + Phosphate  (cytosol)
   Genes: WP_066711015.1

Genes: WP_066703416.1, WP_066703463.1, WP_066709190.1, WP_066711015.1